One subsystem of EMBL GEMs Brevibacterium linens SMQ 1335, a genome-scale metabolic model of Brevibacterium linens SMQ 1335: 17 reactions and 17 genes.
The model file names no subsystems; reactions are grouped by the subsystem or pathway that their identifiers have in BiGG, VMH, KEGG or MetaCyc, so a group may be only a fragment of its pathway.

- Allantoate + H2O <-> (-)-Ureidoglycolate + Urea in the cytosol. Allantoate amidinohydrolase  reversible (EC 3.5.3.4), encoded by WP_069599305.1.
- ATP + Alpha-D-Ribose 5-phosphate <-> AMP + H+ + 5-Phospho-alpha-D-ribose 1-diphosphate in the cytosol. Phosphoribosylpyrophosphate synthetase (EC 2.7.6.1), encoded by WP_009884010.1.
- ATP + 5-Phospho-alpha-D-ribose 1-diphosphate -> Diphosphate + 1-(5-Phosphoribosyl)-ATP in the cytosol. ATP phosphoribosyltransferase (EC 2.4.2.17), encoded by WP_009881409.1.
- H2O + 1-(5-Phosphoribosyl)-ATP -> H+ + Diphosphate + 1-(5-Phosphoribosyl)-AMP in the cytosol. Phosphoribosyl-ATP pyrophosphatase (EC 3.6.1.31), encoded by WP_009881404.1 or WP_009881410.1.
- H2O + 1-(5-Phosphoribosyl)-AMP -> 1-(5-Phosphoribosyl)-5-[(5-phosphoribosylamino)methylideneamino]imidazole-4-carboxamide in the cytosol. Phosphoribosyl-AMP cyclohydrolase (EC 3.5.4.19), encoded by WP_009881404.1.
- 1-(5-Phosphoribosyl)-5-[(5-phosphoribosylamino)methylideneamino]imidazole-4-carboxamide <-> 5-[(5-phospho-1-deoxyribulos-1-ylamino)methylideneamino]-1-(5-phosphoribosyl)imidazole-4-carboxamide in the cytosol. 1-(5-phosphoribosyl)-5-[(5-phosphoribosylamino)methylideneamino)imidazole-4-carboxamide isomerase (EC 5.3.1.16), encoded by WP_009885062.1.
- L-Glutamine + 5-[(5-phospho-1-deoxyribulos-1-ylamino)methylideneamino]-1-(5-phosphoribosyl)imidazole-4-carboxamide -> 5-Amino-1-(5-Phospho-D-ribosyl)imidazole-4-carboxamide + D-erythro-1-(Imidazol-4-yl)glycerol 3-phosphate + L-Glutamate + H+ in the cytosol. Imidazole-glycerol-3-phosphate synthase (EC 4.1.3.-), encoded by WP_009881405.1.
- D-erythro-1-(Imidazol-4-yl)glycerol 3-phosphate -> H2O + 3-(Imidazol-4-yl)-2-oxopropyl phosphate in the cytosol. Imidazoleglycerol-phosphate dehydratase (EC 4.2.1.19), encoded by WP_009885065.1.
- L-Glutamate + 3-(Imidazol-4-yl)-2-oxopropyl phosphate -> 2-Oxoglutarate + L-Histidinol phosphate in the cytosol. Histidinol-phosphate transaminase (EC 2.6.1.9), encoded by WP_009881963.1 or WP_069600398.1.
- H2O + L-Histidinol phosphate -> L-Histidinol + Phosphate in the cytosol. Histidinol-phosphatase (EC 3.1.3.15), no gene assigned.
- H2O + L-Histidinol + 2 Nicotinamide adenine dinucleotide -> 3 H+ + L-Histidine + 2 Nicotinamide adenine dinucleotide - reduced in the cytosol. Histidinol dehydrogenase (EC 1.1.1.23), encoded by WP_009884380.1.
- L-Histidine -> Ammonium + Urocanate in the cytosol. Histidase r (EC 4.3.1.3), encoded by WP_069599304.1.
- H2O + Urocanate -> 4-Imidazolone-5-propanoate in the cytosol. Urocanase (EC 4.2.1.49), encoded by WP_069599301.1.
- H2O + 4-Imidazolone-5-propanoate -> H+ + N-Formimidoyl-L-glutamate in the cytosol. Imidazolonepropionase (EC 3.5.2.7), encoded by WP_069599303.1 or WP_069599493.1 or WP_069599863.1.
- H+ + H2O + N-Formimidoyl-L-glutamate -> L-Glutamate + Formamide in the cytosol. Formimidoylglutamase (EC 3.5.3.8), no gene assigned.
- 2 H+ + H2O + N-Formimidoyl-L-glutamate -> Ammonia + N-Formyl-L-glutamate in the cytosol. FORGLUIH (EC 3.5.3.13), encoded by WP_009883527.1.
- H2O + N-Formyl-L-glutamate -> Formate + L-Glutamate + 2 H+ in the cytosol. N-Formyl-L-glutamate amidohydrolase (EC 3.5.1.68), no gene assigned.

Genes: WP_069599305.1, WP_009881409.1, WP_009883527.1, WP_069599304.1, WP_009884380.1, WP_009881963.1, WP_069600398.1, WP_009881405.1, WP_009885065.1, WP_069599303.1, WP_069599493.1, WP_069599863.1, WP_009881404.1, WP_009881410.1, WP_009885062.1, WP_009884010.1, WP_069599301.1

Subsystem: Histidine metabolism